A KEGG organism pathway
Organism: Castellaniella ginsengisoli (Prokaryotes > Bacteria > Betaproteobacteria > Castellaniella)
Projected from a reference pathway through KEGG orthologs, so not all of it need apply to this organism.

## Reactions
  L-Selenocysteine => L-Alanine + Hydrogen selenide. L-Selenocysteine + Reduced acceptor <=> Hydrogen selenide + L-Alanine + Acceptor (R03599, EC 4.4.1.16). Catalysed by cysteine desulfurase / selenocysteine lyase: ABRZ00_13235.
  Hydrogen selenide => Selenophosphoric acid. ATP + Hydrogen selenide + H2O <=> AMP + Selenophosphoric acid + Orthophosphate (R03595, EC 2.7.9.3). Catalysed by selenide, water dikinase: selD (ABRZ00_00410).
  Selenate => Adenylyl selenate. ATP + Selenate <=> Diphosphate + Adenylyl selenate (R04929, EC 2.7.7.4). Catalysed by sulfate adenylyltransferase subunit 1: ABRZ00_03825; sulfate adenylyltransferase subunit 2: cysD (ABRZ00_03830).
  L-Selenocystathionine => Selenohomocysteine. L-Selenocystathionine + H2O <=> Selenohomocysteine + Ammonia + Pyruvate (R04941, EC 4.4.1.13). Catalysed by cysteine-S-conjugate beta-lyase: ABRZ00_04820.
  Selenohomocysteine => L-Selenomethionine. Selenohomocysteine + 5-Methyltetrahydropteroyltri-L-glutamate <=> L-Selenomethionine + Tetrahydropteroyltri-L-glutamate (R09365, EC 2.1.1.13, 2.1.1.14). Catalysed by 5-methyltetrahydrofolate--homocysteine methyltransferase: metH (ABRZ00_03445); 5-methyltetrahydropteroyltriglutamate--homocysteine methyltransferase: metE (ABRZ00_13045).
  L-Selenomethionine => Selenomethionyl-tRNA(Met). ATP + L-Selenomethionine + tRNA(Met) <=> AMP + Diphosphate + Selenomethionyl-tRNA(Met) (R04773, EC 6.1.1.10). Catalysed by methionyl-tRNA synthetase: metG (ABRZ00_08635).
  Selenite => Hydrogen selenide. Hydrogen selenide + 3 NADP+ + 3 H2O <=> Selenite + 3 NADPH + 5 H+ (R03596, EC 1.8.1.9). Catalysed by thioredoxin reductase (NADPH): trxB (ABRZ00_01200).
  Methylselenic acid => Methaneselenol. 2 NADPH + 2 H+ + Methylselenic acid <=> 2 NADP+ + 2 H2O + Methaneselenol (R09372, EC 1.8.1.9). Catalysed by thioredoxin reductase (NADPH): trxB.

## Other genes on the map
  ABRZ00_02575

Name of this pathway: Selenocompound metabolism - Castellaniella ginsengisoli
KEGG pathway cgin00450
Class: Metabolism > Metabolism of other amino acids
